MapMan bin: RNA processing > RNA surveillance > exosome complex > associated co-factor activities > SUPERKILLER (SKI) regulation complex > RNA helicase component SKI2
Species: Micromonas commoda
Database: MapMan bin assignment (PLAZA 5.0)
Identifier: 16.4.1.2.6.1
Parent bin: RNA processing > RNA surveillance > exosome complex > associated co-factor activities > SUPERKILLER (SKI) regulation complex

Genes assigned to this bin (1):
- MCO07G050
